L-phenylalanine degradation in Ichthyophthirius multifiliis

Class: Amino-acid degradation. Proteins placed by automatic annotation (unreviewed entries).

Sub-pathway: acetoacetate and fumarate from L-phenylalanine
Step 6 of 6: fumarylacetoacetase (EC 3.7.1.2). Genes: IMG5_186640 (G0R3M9), IMG5_186650 (G0R3N0)
  4-fumarylacetoacetate + H2O = acetoacetate + fumarate + H(+) [RHEA:10244]

Not placed at a step:
Other members. Genes: IMG5_168310 (G0R128)
